A KEGG organism pathway
Organism: Rickettsia montanensis (Prokaryotes > Bacteria > Alphaproteobacteria > Rickettsia)
The steps and any description are KEGG's general ones. This genome's genes are matched to them by orthology.

Genes:
- ddl (MCI_05875): D-alanine--D-alanine ligase [K01921; EC 6.3.2.4]
- alr (MCI_04845): alanine racemase [K01775; EC 5.1.1.1]
- MCI_01760: UDP-N-acetylmuramoylalanyl-D-glutamyl-2,6-diaminopimelate--D-alanyl-D-alanyl ligase [K01929; EC 6.3.2.10]
- mraY (MCI_01755): phospho-N-acetylmuramoyl-pentapeptide-transferase [K01000; EC 2.7.8.13]
- murG (MCI_07025): undecaprenyldiphospho-muramoylpentapeptide beta-N-acetylglucosaminyltransferase [K02563; EC 2.4.1.227]

The pathway described above: Vancomycin resistance - Rickettsia montanensis
KEGG pathway rmo01502
Class: Human Diseases > Drug resistance: antimicrobial
